Regulon: Peaxi162Scf00795g00039 targets
Species: Petunia axillaris
Database: PlantRegMap
Method: promoter scan with the factor's binding motif, no further support

Genes with the motif in their promoter (322):
Peaxi162Scf00000g00843, Peaxi162Scf00001g04615, Peaxi162Scf00003g00487, Peaxi162Scf00003g04726, Peaxi162Scf00003g05235, Peaxi162Scf00003t00273, Peaxi162Scf00004g02316, Peaxi162Scf00004g02916, Peaxi162Scf00004g03812, Peaxi162Scf00006g00718, Peaxi162Scf00006g01510, Peaxi162Scf00006g04222, Peaxi162Scf00007g00935, Peaxi162Scf00008t00171, Peaxi162Scf00009g00521, Peaxi162Scf00010g00374, Peaxi162Scf00011g00742, Peaxi162Scf00011g01628, Peaxi162Scf00011g01924, Peaxi162Scf00013g00627, Peaxi162Scf00013g00630, Peaxi162Scf00013g01517, Peaxi162Scf00014g01720, Peaxi162Scf00015g00268, Peaxi162Scf00015g01412,
Peaxi162Scf00015g02916, Peaxi162Scf00016g00114, Peaxi162Scf00016g01732, Peaxi162Scf00017g00321, Peaxi162Scf00017g02122, Peaxi162Scf00017g02219, Peaxi162Scf00017g02228, Peaxi162Scf00019g02120, Peaxi162Scf00020g01614, Peaxi162Scf00021g00213, Peaxi162Scf00021g00524, Peaxi162Scf00021g01017, Peaxi162Scf00022g00278, Peaxi162Scf00022g01210, Peaxi162Scf00023g00825, Peaxi162Scf00024g02014, Peaxi162Scf00025g02322, Peaxi162Scf00026g00283, Peaxi162Scf00026g01916, Peaxi162Scf00027g02615, Peaxi162Scf00029g02413, Peaxi162Scf00030g02111, Peaxi162Scf00033g00076, Peaxi162Scf00034g01613, Peaxi162Scf00037g00925,
Peaxi162Scf00037g01026, Peaxi162Scf00038g01036, Peaxi162Scf00038g01624, Peaxi162Scf00038g01951, Peaxi162Scf00039g00429, Peaxi162Scf00042g01217, Peaxi162Scf00042g02520, Peaxi162Scf00045g00335, Peaxi162Scf00045g00731, Peaxi162Scf00045g01323, Peaxi162Scf00046g00529, Peaxi162Scf00046g00819, Peaxi162Scf00047g00440, Peaxi162Scf00049g02221, Peaxi162Scf00055g00057, Peaxi162Scf00057g00024, Peaxi162Scf00057t00182, Peaxi162Scf00058g00317, Peaxi162Scf00060g00438, Peaxi162Scf00062g00138, Peaxi162Scf00062g00166, Peaxi162Scf00062g00716, Peaxi162Scf00065g00021, Peaxi162Scf00065g00099, Peaxi162Scf00065g00118,
Peaxi162Scf00065g01522, Peaxi162Scf00066g01315, Peaxi162Scf00068g01814, Peaxi162Scf00071g00228, Peaxi162Scf00072g00064, Peaxi162Scf00072g00229, Peaxi162Scf00072g01015, Peaxi162Scf00073g01730, Peaxi162Scf00074g00117, Peaxi162Scf00074g00353, Peaxi162Scf00074g00537, Peaxi162Scf00074g00547, Peaxi162Scf00074g01028, Peaxi162Scf00074g01320, Peaxi162Scf00074g01833, Peaxi162Scf00078g00083, Peaxi162Scf00081g00089, Peaxi162Scf00081g00125, Peaxi162Scf00082g00021, Peaxi162Scf00085g00115, Peaxi162Scf00088g00125, Peaxi162Scf00089g01432, Peaxi162Scf00089g01810, Peaxi162Scf00092g01022, Peaxi162Scf00094g01120,
Peaxi162Scf00095g00610, Peaxi162Scf00095g01211, Peaxi162Scf00102g00086, Peaxi162Scf00102g00836, Peaxi162Scf00102g01878, Peaxi162Scf00103g00144, Peaxi162Scf00104g01210, Peaxi162Scf00111g00008, Peaxi162Scf00114g00812, Peaxi162Scf00117g00314, Peaxi162Scf00120g00213, Peaxi162Scf00125g01022, Peaxi162Scf00126g00126, Peaxi162Scf00126g00622, Peaxi162Scf00128g00937, Peaxi162Scf00128g01050, Peaxi162Scf00128g01777, Peaxi162Scf00129g01660, Peaxi162Scf00130g01131, Peaxi162Scf00131g01514, Peaxi162Scf00136g01213, Peaxi162Scf00138g01512, Peaxi162Scf00140g01352, Peaxi162Scf00145g01529, Peaxi162Scf00149g00048,
Peaxi162Scf00152g00711, Peaxi162Scf00152g00829, Peaxi162Scf00152g01127, Peaxi162Scf00159g00034, Peaxi162Scf00159g01112, Peaxi162Scf00160g00521, Peaxi162Scf00160g00527, Peaxi162Scf00165g00103, Peaxi162Scf00167g01121, Peaxi162Scf00167g01124, Peaxi162Scf00167g01217, Peaxi162Scf00170g00819, Peaxi162Scf00173g00068, Peaxi162Scf00180g00216, Peaxi162Scf00183g00419, Peaxi162Scf00192g00719, Peaxi162Scf00199g00810, Peaxi162Scf00207g00338, Peaxi162Scf00214g01312, Peaxi162Scf00217g00711, Peaxi162Scf00231g01013, Peaxi162Scf00235g00218, Peaxi162Scf00235g00321, Peaxi162Scf00241g00812, Peaxi162Scf00251g00048,
Peaxi162Scf00253g00313, Peaxi162Scf00254g00012, Peaxi162Scf00254g00041, Peaxi162Scf00254g00512, Peaxi162Scf00265g00015, Peaxi162Scf00267g00104, Peaxi162Scf00268g01427, Peaxi162Scf00270g00417, Peaxi162Scf00270g00519, Peaxi162Scf00270g00520, Peaxi162Scf00271g00130, Peaxi162Scf00271g00614, Peaxi162Scf00282g00075, Peaxi162Scf00285g00820, Peaxi162Scf00287g01315, Peaxi162Scf00299g00865, Peaxi162Scf00304g01326, Peaxi162Scf00309g00620, Peaxi162Scf00312g00726, Peaxi162Scf00314g00115, Peaxi162Scf00314g00229, Peaxi162Scf00314g00524, Peaxi162Scf00314g00539, Peaxi162Scf00316g00517, Peaxi162Scf00319g00113,
Peaxi162Scf00329g00929, Peaxi162Scf00329g00938, Peaxi162Scf00334g00062, Peaxi162Scf00341g00624, Peaxi162Scf00342g00025, Peaxi162Scf00344g00107, Peaxi162Scf00345g00027, Peaxi162Scf00347g00821, Peaxi162Scf00351g00327, Peaxi162Scf00352g00212, Peaxi162Scf00362g00038, Peaxi162Scf00362g01049, Peaxi162Scf00363g00520, Peaxi162Scf00365g00618, Peaxi162Scf00367g00519, Peaxi162Scf00367g00520, Peaxi162Scf00371g00061, Peaxi162Scf00371g00510, Peaxi162Scf00375g00035, Peaxi162Scf00377g00210, Peaxi162Scf00378g00122, Peaxi162Scf00385g00111, Peaxi162Scf00385g00621, Peaxi162Scf00389g00082, Peaxi162Scf00390g00225,
Peaxi162Scf00390g00329, Peaxi162Scf00394g00818, Peaxi162Scf00395g00118, Peaxi162Scf00410g00019, Peaxi162Scf00411g00041, Peaxi162Scf00418g00925, Peaxi162Scf00429g00130, Peaxi162Scf00439g00082, Peaxi162Scf00443g00001, Peaxi162Scf00444g00422, Peaxi162Scf00458g00325, Peaxi162Scf00463g00121, Peaxi162Scf00469g00034, Peaxi162Scf00474g00018, Peaxi162Scf00478g00017, Peaxi162Scf00481g00327, Peaxi162Scf00485g00210, Peaxi162Scf00486g00116, Peaxi162Scf00486t00011, Peaxi162Scf00488g00011, Peaxi162Scf00489g00025, Peaxi162Scf00490g00311, Peaxi162Scf00501t00001, Peaxi162Scf00515g00222, Peaxi162Scf00516g00027,
Peaxi162Scf00516g00423, Peaxi162Scf00517g00001, Peaxi162Scf00519g00028, Peaxi162Scf00521t00011, Peaxi162Scf00525g00049, Peaxi162Scf00525g00079, Peaxi162Scf00527g00063, Peaxi162Scf00537g00028, Peaxi162Scf00538g00224, Peaxi162Scf00554g00422, Peaxi162Scf00560g00212, Peaxi162Scf00566g00219, Peaxi162Scf00569g00315, Peaxi162Scf00570g00714, Peaxi162Scf00582g00076, Peaxi162Scf00583g00215, Peaxi162Scf00589g00019, Peaxi162Scf00604g00018, Peaxi162Scf00613g00065, Peaxi162Scf00618g00626, Peaxi162Scf00637g00114, Peaxi162Scf00641g00009, Peaxi162Scf00662g00021, Peaxi162Scf00665g00019, Peaxi162Scf00681g00436,
Peaxi162Scf00683g00043, Peaxi162Scf00683g00148, Peaxi162Scf00683t00011, Peaxi162Scf00684g00410, Peaxi162Scf00689g00221, Peaxi162Scf00690g00117, Peaxi162Scf00691g00219, Peaxi162Scf00700g00067, Peaxi162Scf00700g00135, Peaxi162Scf00702g00419, Peaxi162Scf00711g00013, Peaxi162Scf00714g00029, Peaxi162Scf00740g00002, Peaxi162Scf00740g00017, Peaxi162Scf00740g00562, Peaxi162Scf00746g00028, Peaxi162Scf00753g00336, Peaxi162Scf00763g00229, Peaxi162Scf00763g00431, Peaxi162Scf00780g00014, Peaxi162Scf00786g00012, Peaxi162Scf00786g00434, Peaxi162Scf00791g00023, Peaxi162Scf00793g00345, Peaxi162Scf00795g00018,
Peaxi162Scf00795g00039, Peaxi162Scf00801g00216, Peaxi162Scf00803g00313, Peaxi162Scf00811g00441, Peaxi162Scf00813g00002, Peaxi162Scf00875g00037, Peaxi162Scf00878g00036, Peaxi162Scf00890g00001, Peaxi162Scf00897g00210, Peaxi162Scf00912g00144, Peaxi162Scf00912g00146, Peaxi162Scf00915g00037, Peaxi162Scf00915g00250, Peaxi162Scf00928g00026, Peaxi162Scf00939g00234, Peaxi162Scf00945g00122, Peaxi162Scf00984g00021, Peaxi162Scf00988g00323, Peaxi162Scf01008g00007, Peaxi162Scf01010g00010, Peaxi162Scf01012g00019, Peaxi162Scf01015g00113, Peaxi162Scf01024g00009, Peaxi162Scf01038g00145, Peaxi162Scf01051g00002,
Peaxi162Scf01058g00153, Peaxi162Scf01058g00157, Peaxi162Scf01061g00008, Peaxi162Scf01086g00127, Peaxi162Scf01087g00004, Peaxi162Scf01132g00351, Peaxi162Scf01167g00115, Peaxi162Scf01168g00016, Peaxi162Scf01231g00214, Peaxi162Scf01238g00022, Peaxi162Scf01261g00136, Peaxi162Scf01372g00048, Peaxi162Scf01446g00032, Peaxi162Scf01447g00005, Peaxi162Scf01526g00014, Peaxi162Scf01556g00006, Peaxi162Scf01662g00119, Peaxi162Scf01826g00015, Peaxi162Scf02151g00007, Peaxi162Scf03057g00005, Peaxi162Scf11003g00017, Peaxi162Scf76455g00005
